Organism: Dissulfurirhabdus thermomarina. Proteins placed by automatic annotation (unreviewed entries).

Member: apolipoprotein N-acyltransferase (EC 2.3.1.269). Genes: lnt (G3N55_08170, A0A6N9TTR2)
  N-terminal S-1,2-diacyl-sn-glyceryl-L-cysteinyl-[lipoprotein] + a glycerophospholipid = N-acyl-S-1,2-diacyl-sn-glyceryl-L-cysteinyl-[lipoprotein] + a 2-acyl-sn-glycero-3-phospholipid + H(+) [RHEA:48228]

Pathway: lipoprotein biosynthesis (N-acyl transfer) (protein modification) in Dissulfurirhabdus thermomarina.
